AGORA2 Kocuria palustris CD07 3: Biotin metabolism
Organism: Kocuria palustris CD07 3
5 reactions and 6 genes.
Reactions are grouped by the subsystem they have in other AGORA2 strains.

- L-alanine + H+ + Pimeloyl-CoA <-> 8-Amino-7-oxononanoate + CO2 + CoA in the cytoplasm. 8-amino-7-oxononanoate synthase (EC 2.3.1.47), encoded by Kocuria_palustris_CD07_3__.RAST.CDS.2435.
- 8-Amino-7-oxononanoate + S-Adenosyl-L-methionine <-> S-Adenosyl-4-methylthio-2-oxobutanoate + 7,8-Diaminononanoate in the cytoplasm. adenosylmethionine-8-amino-7-oxononanoate transaminase (EC 2.6.1.62), encoded by Kocuria_palustris_CD07_3__.RAST.CDS.2436.
- ATP + CO2 + 7,8-Diaminononanoate -> ADP + Dethiobiotin + 3 H+ + phosphate in the cytoplasm. dethiobiotin synthase (EC 6.3.3.3), encoded by Kocuria_palustris_CD07_3__.RAST.CDS.2434.
- S-Adenosyl-L-methionine + Dethiobiotin + Sulfur -> Biotin + 5-Deoxyadenosine + H+ + L-methionine in the cytoplasm. Biotin synthase (EC 2.8.1.6), encoded by Kocuria_palustris_CD07_3__.RAST.CDS.2437.
- Holocarboxylase (biotin covalent bound to Lys residue of apoC) + ATP + Bicarbonate -> ADP + Carboxybiotin-carboxyl-carrier protein + H+ + phosphate in the cytoplasm. biotin-carboxyl-carrier-protein:carbon-dioxide ligase (ADP-forming), encoded by unknown gene and (Kocuria_palustris_CD07_3__.RAST.CDS.1370 or Kocuria_palustris_CD07_3__.RAST.CDS.1535) and (Kocuria_palustris_CD07_3__.RAST.CDS.1370 or Kocuria_palustris_CD07_3__.RAST.CDS.1535) and unknown gene.

Genes: Kocuria_palustris_CD07_3__.RAST.CDS.2436, Kocuria_palustris_CD07_3__.RAST.CDS.2435, Kocuria_palustris_CD07_3__.RAST.CDS.1370, Kocuria_palustris_CD07_3__.RAST.CDS.1535, Kocuria_palustris_CD07_3__.RAST.CDS.2437, Kocuria_palustris_CD07_3__.RAST.CDS.2434